Pathway: Alanine, aspartate and glutamate metabolism - Sinocyclocheilus grahami (golden-line barbel)
KEGG pathway sgh00250
Organism: Sinocyclocheilus grahami (golden-line barbel) (Eukaryotes > Animals > Fishes > Cypriniformes)
Derived from the reference map by orthology, which does not show that the pathway is active here.
Class: Metabolism > Amino acid metabolism

## GABA (gamma-Aminobutyrate) shunt (module M00027, complete in this genome)
1) L-Glutamate => 4-Aminobutanoate. L-Glutamate <=> 4-Aminobutanoate + CO2 (R00261, EC 4.1.1.15). Catalysed by glutamate decarboxylase: 107557126, 107567402, 107571742, gad1b (107582324), 107584517, gad2 (107588024), gad1a (107588269), gad1 (107602310).
2) 4-Aminobutanoate <=> Succinate semialdehyde. 4-Aminobutanoate + 2-Oxoglutarate <=> Succinate semialdehyde + L-Glutamate (R01648, EC 2.6.1.19). Catalysed by 4-aminobutyrate aminotransferase / (S)-3-amino-2-methylpropionate transaminase: 107568422, abat (107590587).
3) Succinate semialdehyde => Succinate. Succinate semialdehyde + NAD+ + H2O <=> Succinate + NADH + H+ (R00713, EC 1.2.1.24). Catalysed by succinate-semialdehyde dehydrogenase: 107556105, 107588482.

## Further reactions
  L-Glutamate <=> Ammonia + 2-Oxoglutarate. L-Glutamate + NAD+ + H2O <=> 2-Oxoglutarate + Ammonia + NADH + H+ (R00243, EC 1.4.1.3). Catalysed by glutamate dehydrogenase (NAD(P)+): 107550058, 107563055, 107582816, 107601820.
  L-Glutamate <=> Ammonia + 2-Oxoglutarate. L-Glutamate + NADP+ + H2O <=> 2-Oxoglutarate + Ammonia + NADPH + H+ (R00248, EC 1.4.1.3). Catalysed by glutamate dehydrogenase (NAD(P)+): 107550058, 107563055, 107582816, 107601820.
  L-Glutamate => L-Glutamine. ATP + L-Glutamate + Ammonia <=> ADP + Orthophosphate + L-Glutamine (R00253, EC 6.3.1.2). Catalysed by glutamine synthetase: 107548798, 107548799, 107553252, glulb (107555380), 107563291, 107569358, 107595722.
  L-Glutamine => Ammonia + L-Glutamate. L-Glutamine + H2O <=> L-Glutamate + Ammonia (R00256, EC 3.5.1.2, 6.3.5.5). Catalysed by glutaminase: gls2a (107549149), 107565021, 107578069, 107585893, 107586966, 107586995, glsl (107590825), 107600978, 107602138; carbamoyl-phosphate synthase / aspartate carbamoyltransferase / dihydroorotase: cad (107602171).
  Ammonia => Carbamoyl phosphate. 2 ATP + Ammonia + CO2 + H2O <=> 2 ADP + Orthophosphate + Carbamoyl phosphate (R00149, EC 6.3.4.16). Catalysed by carbamoyl-phosphate synthase (ammonia): cps1 (107555908).
  L-Glutamine => Carbamoyl phosphate. 2 ATP + L-Glutamine + HCO3- + H2O <=> 2 ADP + Orthophosphate + L-Glutamate + Carbamoyl phosphate (R00575, EC 6.3.5.5). Catalysed by carbamoyl-phosphate synthase / aspartate carbamoyltransferase / dihydroorotase: cad.
  2-Oxoglutaramate => 2-Oxoglutarate. 2-Oxoglutaramate + H2O <=> 2-Oxoglutarate + Ammonia (R00269, EC 3.5.1.3). Catalysed by omega-amidase: nit2 (107582734), 107585165.
  L-Glutamine => D-Glucosamine 6-phosphate. L-Glutamine + D-Fructose 6-phosphate <=> L-Glutamate + D-Glucosamine 6-phosphate (R00768, EC 2.6.1.16). Catalysed by glutamine---fructose-6-phosphate transaminase (isomerizing): gfpt1 (107553119), 107562636, 107566211, 107590059.
  L-Glutamine => 5-Phosphoribosylamine. 5-Phosphoribosylamine + Diphosphate + L-Glutamate <=> L-Glutamine + 5-Phospho-alpha-D-ribose 1-diphosphate + H2O (R01072, EC 2.4.2.14). Catalysed by amidophosphoribosyltransferase: 107555737, ppat (107556156).
  (S)-1-Pyrroline-5-carboxylate <=> L-Glutamate. (S)-1-Pyrroline-5-carboxylate + NAD+ + 2 H2O <=> L-Glutamate + NADH + H+ (R00707, EC 1.2.1.88). Catalysed by 1-pyrroline-5-carboxylate dehydrogenase: aldh4a1 (107557409), 107592855.
  (S)-1-Pyrroline-5-carboxylate <=> L-Glutamate. (S)-1-Pyrroline-5-carboxylate + NADP+ + 2 H2O <=> L-Glutamate + NADPH + H+ (R00708, EC 1.2.1.88). Catalysed by 1-pyrroline-5-carboxylate dehydrogenase: aldh4a1, 107592855.
  Citrate => beta-Citryl-L-glutamate. ATP + Citrate + L-Glutamate <=> ADP + Orthophosphate + beta-Citryl-L-glutamate (R10677, EC 6.3.1.17). Catalysed by beta-citrylglutamate/N-acetylaspartylglutamate synthase: 107556480, 107591767.
  L-Alanine <=> Pyruvate. L-Alanine + 2-Oxoglutarate <=> Pyruvate + L-Glutamate (R00258, EC 2.6.1.2). Catalysed by alanine transaminase: 107556750, 107565526, gptl (107567017), 107579194, 107591029, gpt2 (107598690), 107599855.
  L-Alanine => Pyruvate. L-Alanine + Glyoxylate <=> Pyruvate + Glycine (R00369, EC 2.6.1.44). Catalysed by alanine-glyoxylate transaminase / (R)-3-amino-2-methylpropionate-pyruvate transaminase: agxt2 (107600890); alanine-glyoxylate transaminase / serine-glyoxylate transaminase / serine-pyruvate transaminase: 107552266, 107585700, 107589852.
  2-Oxosuccinamate => Oxaloacetate. 2-Oxosuccinamate + H2O <=> Oxaloacetate + Ammonia (R00348, EC 3.5.1.3). Catalysed by omega-amidase: nit2, 107585165.
  L-Aspartate <=> Oxaloacetate. L-Aspartate + 2-Oxoglutarate <=> Oxaloacetate + L-Glutamate (R00355, EC 2.6.1.1). Catalysed by aspartate aminotransferase, cytoplasmic: got1l1 (107569578), 107586067, 107601049; aspartate aminotransferase, mitochondrial: 107557508, 107583854, 107596461, got2a (107596935).
  L-Aspartate => Oxaloacetate. L-Aspartate + H2O + Oxygen <=> Oxaloacetate + Ammonia + Hydrogen peroxide (R00357, EC 1.4.3.2). Catalysed by L-amino-acid oxidase: 107586302, 107601700.
  D-Aspartate => Oxaloacetate. D-Aspartate + H2O + Oxygen <=> Oxaloacetate + Ammonia + Hydrogen peroxide (R00359, EC 1.4.3.1). Catalysed by D-aspartate oxidase: ddo (107552078).
  L-Asparagine => L-Aspartate. L-Asparagine + H2O <=> L-Aspartate + Ammonia (R00485, EC 3.5.1.1). Catalysed by L-asparaginase / beta-aspartyl-peptidase: asrgl1 (107585330), 107601805.
  L-Aspartate => N-Acetyl-L-aspartate. Acetyl-CoA + L-Aspartate <=> CoA + N-Acetyl-L-aspartate (R00487, EC 2.3.1.17). Catalysed by aspartate N-acetyltransferase: 107562319, 107588165.
  N-Acetyl-L-aspartate => L-Aspartate. N-Acetyl-L-aspartate + H2O <=> Acetate + L-Aspartate (R00488, EC 3.5.1.15). Catalysed by aspartoacylase: 107587675, aspa (107595485).
  L-Aspartate <=> L-Asparagine. ATP + L-Aspartate + L-Glutamine + H2O <=> AMP + Diphosphate + L-Asparagine + L-Glutamate (R00578, EC 6.3.5.4). Catalysed by asparagine synthase (glutamine-hydrolysing): 107568288, asns (107598221).
  L-Aspartate => N6-(1,2-Dicarboxyethyl)-AMP. GTP + IMP + L-Aspartate <=> GDP + Orthophosphate + N6-(1,2-Dicarboxyethyl)-AMP (R01135, EC 6.3.4.4). Catalysed by adenylosuccinate synthase: adss2l (107548223), 107559408, 107564029, adss1 (107571830), adss2 (107585249), 107587881.
  N6-(1,2-Dicarboxyethyl)-AMP => Fumarate. N6-(1,2-Dicarboxyethyl)-AMP <=> Fumarate + AMP (R01083, EC 4.3.2.2). Catalysed by adenylosuccinate lyase: adsl (107582939), 107585072.
  L-Aspartate => N-Carbamoyl-L-aspartate. Carbamoyl phosphate + L-Aspartate <=> Orthophosphate + N-Carbamoyl-L-aspartate (R01397, EC 2.1.3.2). Catalysed by carbamoyl-phosphate synthase / aspartate carbamoyltransferase / dihydroorotase: cad.
  L-Aspartate => N-(L-Arginino)succinate. ATP + L-Citrulline + L-Aspartate <=> AMP + Diphosphate + N-(L-Arginino)succinate (R01954, EC 6.3.4.5). Catalysed by argininosuccinate synthase: 107571632, ass1 (107573939).
  N-(L-Arginino)succinate => Fumarate. N-(L-Arginino)succinate <=> Fumarate + L-Arginine (R01086, EC 4.3.2.1). Catalysed by argininosuccinate lyase: asl (107570809).
  N-Acetyl-L-aspartate => N-Acetylaspartylglutamate. ATP + N-Acetyl-L-aspartate + L-Glutamate <=> ADP + Orthophosphate + N-Acetylaspartylglutamate (R10678, EC 6.3.2.41). Catalysed by beta-citrylglutamate/N-acetylaspartylglutamate synthase: 107556480, 107591767.

## Compounds on the reference map, across all species
Ammonia; Pyruvate; L-Glutamate; 2-Oxoglutarate; Oxaloacetate; L-Alanine; Succinate; L-Aspartate; L-Glutamine; Fumarate; L-Asparagine; Citrate; Carbamoyl phosphate; Succinate semialdehyde; 4-Aminobutanoate; D-Glucosamine 6-phosphate; D-Aspartate; N-Carbamoyl-L-aspartate; 2-Oxoglutaramate; N-Acetyl-L-aspartate; 2-Oxosuccinamate; 5-Phosphoribosylamine; N-(L-Arginino)succinate; N6-(1,2-Dicarboxyethyl)-AMP; (S)-1-Pyrroline-5-carboxylate; N-Acetylaspartylglutamate; beta-Citryl-L-glutamate; N-Acetylaspartylglutamylglutamate

## Modules complete in this genome
  GABA (gamma-Aminobutyrate) shunt (M00027)

## Related pathways
  Glycolysis / Gluconeogenesis; Citrate cycle (TCA cycle); Arginine biosynthesis; Purine metabolism; Pyrimidine metabolism; Glycine, serine and threonine metabolism; Arginine and proline metabolism; Histidine metabolism; beta-Alanine metabolism; D-Amino acid metabolism; Glutathione metabolism; Amino sugar and nucleotide sugar metabolism; Pyruvate metabolism; Glyoxylate and dicarboxylate metabolism; Butanoate metabolism; Nicotinate and nicotinamide metabolism; Pantothenate and CoA biosynthesis; Porphyrin metabolism; Nitrogen metabolism
